Organism: Croceivirga radicis. Proteins placed by automatic annotation (unreviewed entries).

Sub-pathway: L-glutamate 5-semialdehyde from L-glutamate
Step 1 of 2: glutamate 5-kinase (EC 2.7.2.11). Genes: proB (BUL40_10490, A0A1V6LQR1), proB (BUL40_06575, A0A1V6LTG2)
  L-glutamate + ATP = L-glutamyl 5-phosphate + ADP [RHEA:14877]
Step 2 of 2: glutamate-5-semialdehyde dehydrogenase (EC 1.2.1.41). Genes: proA (BUL40_06580, A0A1V6LTJ0)
  L-glutamate 5-semialdehyde + phosphate + NADP(+) = L-glutamyl 5-phosphate + NADPH + H(+) [RHEA:19541]

Sub-pathway: L-proline from L-glutamate 5-semialdehyde
Step 1 of 1: pyrroline-5-carboxylate reductase (EC 1.5.1.2). Genes: proC (BUL40_10480, A0A1V6LQW9)
  L-proline + NAD(+) = (S)-1-pyrroline-5-carboxylate + NADH + 2 H(+) [RHEA:14105]
  L-proline + NADP(+) = (S)-1-pyrroline-5-carboxylate + NADPH + 2 H(+) [RHEA:14109]
Step 1 of 1: pyrroline-5-carboxylate reductase (EC 1.5.1.2). Genes: proC (BUL40_06570, A0A1V6LTH0)
  L-proline + NADP(+) = (S)-1-pyrroline-5-carboxylate + NADPH + 2 H(+) [RHEA:14109]
  L-proline + NAD(+) = (S)-1-pyrroline-5-carboxylate + NADH + 2 H(+) [RHEA:14105]

Not placed at a step:
Other members. Genes: BUL40_11565 (A0A1V6LQC1)

Pathway: L-proline biosynthesis (amino-acid biosynthesis) in Croceivirga radicis.
